Pathway: Histidine metabolism - Coccomyxa subellipsoidea
KEGG pathway csl00340
Organism: Coccomyxa subellipsoidea (Eukaryotes > Plants > Green algae > Trebouxiophyceae)
Projected from a reference pathway through KEGG orthologs, so not all of it need apply to this organism.
Class: Metabolism > Amino acid metabolism

Histidine biosynthesis, PRPP => histidine (module M00026, complete in this genome)
(1) 5-Phospho-alpha-D-ribose 1-diphosphate <=> 1-(5-Phospho-D-ribosyl)-ATP. 1-(5-Phospho-D-ribosyl)-ATP + Diphosphate <=> ATP + 5-Phospho-alpha-D-ribose 1-diphosphate (R01071, EC 2.4.2.17). Catalysed by ATP phosphoribosyltransferase: COCSUDRAFT_40356.
(2) 1-(5-Phospho-D-ribosyl)-ATP => Phosphoribosyl-AMP. 1-(5-Phospho-D-ribosyl)-ATP + H2O <=> Phosphoribosyl-AMP + Diphosphate (R04035, EC 3.6.1.31). Catalysed by phosphoribosyl-AMP cyclohydrolase / phosphoribosyl-ATP pyrophosphohydrolase: COCSUDRAFT_36850.
(3) Phosphoribosyl-AMP => 5-(5-Phospho-D-ribosylaminoformimino)-1-(5-phosphoribosyl)-imidazole-4-carboxamide. Phosphoribosyl-AMP + H2O <=> 5-(5-Phospho-D-ribosylaminoformimino)-1-(5-phosphoribosyl)-imidazole-4-carboxamide (R04037, EC 3.5.4.19). Catalysed by phosphoribosyl-AMP cyclohydrolase / phosphoribosyl-ATP pyrophosphohydrolase: COCSUDRAFT_36850.
(4) 5-(5-Phospho-D-ribosylaminoformimino)-1-(5-phosphoribosyl)-imidazole-4-carboxamide <=> N-(5'-Phospho-D-1'-ribulosylformimino)-5-amino-1-(5''-phospho-D-ribosyl)-4-imidazolecarboxamide (R04640, EC 5.3.1.16). Catalysed by phosphoribosylformimino-5-aminoimidazole carboxamide ribotide isomerase: COCSUDRAFT_54436.
(5) N-(5'-Phospho-D-1'-ribulosylformimino)-5-amino-1-(5''-phospho-D-ribosyl)-4-imidazolecarboxamide => D-erythro-1-(Imidazol-4-yl)glycerol 3-phosphate. N-(5'-Phospho-D-1'-ribulosylformimino)-5-amino-1-(5''-phospho-D-ribosyl)-4-imidazolecarboxamide + L-Glutamine <=> D-erythro-1-(Imidazol-4-yl)glycerol 3-phosphate + 1-(5'-Phosphoribosyl)-5-amino-4-imidazolecarboxamide + L-Glutamate (R04558, EC 4.3.2.10). Catalysed by imidazole glycerol-phosphate synthase: COCSUDRAFT_28990.
(6) D-erythro-1-(Imidazol-4-yl)glycerol 3-phosphate => 3-(Imidazol-4-yl)-2-oxopropyl phosphate. D-erythro-1-(Imidazol-4-yl)glycerol 3-phosphate <=> 3-(Imidazol-4-yl)-2-oxopropyl phosphate + H2O (R03457, EC 4.2.1.19). Catalysed by imidazoleglycerol-phosphate dehydratase: COCSUDRAFT_38515.
(7) 3-(Imidazol-4-yl)-2-oxopropyl phosphate <=> L-Histidinol phosphate. L-Histidinol phosphate + 2-Oxoglutarate <=> 3-(Imidazol-4-yl)-2-oxopropyl phosphate + L-Glutamate (R03243, EC 2.6.1.9). Catalysed by histidinol-phosphate aminotransferase: COCSUDRAFT_20907.
(8) L-Histidinol phosphate => L-Histidinol. L-Histidinol phosphate + H2O <=> L-Histidinol + Orthophosphate (R03013, EC 3.1.3.15). Catalysed by inositol-phosphate phosphatase / L-galactose 1-phosphate phosphatase / histidinol-phosphatase: COCSUDRAFT_17466.
(9) L-Histidinol => L-Histidinal. L-Histidinol + NAD+ <=> L-Histidinal + NADH + H+ (R03012, EC 1.1.1.23). Catalysed by histidinol dehydrogenase: COCSUDRAFT_11988.
(10) L-Histidinal => L-Histidine. L-Histidinal + H2O + NAD+ <=> L-Histidine + NADH + H+ (R01163, EC 1.1.1.23). Catalysed by histidinol dehydrogenase: COCSUDRAFT_11988.

Further reactions
  L-Glutamate + L-Cysteine => gamma-L-Glutamyl-L-cysteine. ATP + L-Glutamate + L-Cysteine <=> ADP + Orthophosphate + gamma-L-Glutamyl-L-cysteine (R00894, EC 6.3.2.2). Catalysed by glutamate---cysteine ligase: COCSUDRAFT_29492.
  Imidazole-4-acetaldehyde => Imidazole-4-acetate. Imidazole-4-acetaldehyde + NAD+ + H2O <=> Imidazole-4-acetate + NADH + H+ (R04065, EC 1.2.1.3). Catalysed by aldehyde dehydrogenase (NAD+): COCSUDRAFT_12562, COCSUDRAFT_31641, COCSUDRAFT_54894.
  Histamine => Imidazole-4-acetaldehyde. Histamine + Oxygen + H2O <=> Imidazole-4-acetaldehyde + Ammonia + Hydrogen peroxide (R02150, EC 1.4.3.22). Catalysed by diamine oxidase: COCSUDRAFT_46300.
  N-Methylhistamine => Methylimidazole acetaldehyde. N-Methylhistamine + H2O + Oxygen <=> Methylimidazole acetaldehyde + Ammonia + Hydrogen peroxide (R04674, EC 1.4.3.22). Catalysed by diamine oxidase: COCSUDRAFT_46300.
  Carnosine => beta-Alanyl-N(pi)-methyl-L-histidine. S-Adenosyl-L-methionine + Carnosine <=> S-Adenosyl-L-homocysteine + beta-Alanyl-N(pi)-methyl-L-histidine (R02144, EC 2.1.1.22). Catalysed by carnosine N-methyltransferase: COCSUDRAFT_37740.

Modules complete in this genome
  Histidine biosynthesis, PRPP => histidine (M00026)
